Purine biosynthesis in Amycolatopsis mediterranei S699

Genome GCF_000220945.1 (Actinomycetota); 17 of 20 orthologous groups present.

- PurF, Glutamine phosphoribosylpyrophosphate amidotransferase (COG0034; EC 2.4.2.14): RAM_RS23815 (WP_230468334.1, 455 aa), RAM_RS45485 (WP_013230743.1, 508 aa)
- PurD, Phosphoribosylamine-glycine ligase (COG0151; EC 6.3.4.13): RAM_RS45740 (WP_013230794.1, 424 aa)
- PurN, Folate-dependent phosphoribosylglycinamide formyltransferase (COG0299; EC 2.1.2.2): RAM_RS04100 (WP_013222719.1, 205 aa)
- PurU, Formyltetrahydrofolate hydrolase (COG0788; EC 3.5.1.10): RAM_RS02280 (WP_013222381.1, 288 aa), RAM_RS38020 (WP_013229305.1, 280 aa)
- PurL1, Phosphoribosylformylglycinamidine (FGAM) synthase, synthetase domain (COG0046; EC 6.3.5.3): RAM_RS45545 (WP_013230755.1, 760 aa)
- PurL2, Phosphoribosylformylglycinamidine (FGAM) synthase, glutamine amidotransferase domain (COG0047; EC 6.3.5.3): RAM_RS45560 (WP_013230758.1, 225 aa)
- PurS, Phosphoribosylformylglycinamidine (FGAM) synthase, PurS subunit (COG1828; EC 6.3.5.3): RAM_RS45565 (WP_013230759.1, 79 aa)
- PurM, Phosphoribosylaminoimidazole (AIR) synthetase (COG0150; EC 6.3.3.1): RAM_RS45480 (WP_013230742.1, 356 aa)
- PurK, Phosphoribosylaminoimidazole carboxylase (NCAIR synthetase) (COG0026; EC 6.3.4.18): RAM_RS05025 (WP_013222902.1, 394 aa)
- PurE, Phosphoribosylcarboxyaminoimidazole (NCAIR) mutase (COG0041; EC 5.4.99.18): RAM_RS05030 (WP_013222903.1, 165 aa)
- PurC, Phosphoribosylaminoimidazole-succinocarboxamide (SAICAR) synthase (COG0152; EC 6.3.2.6): RAM_RS11045 (WP_013224066.1, 280 aa), RAM_RS45610 (WP_013230768.1, 334 aa)
- PurB, Adenylosuccinate lyase (COG0015; EC 4.3.2.2): RAM_RS01630 (WP_014466529.1, 535 aa), RAM_RS45645 (WP_013230775.1, 475 aa)
- PurH, Phosphoribosylaminoimidazolecarboxamide formyltransferase (AICAR transformylase) (COG0138; EC 2.1.2.3): RAM_RS04105 (WP_013222720.1, 522 aa)
- PurA, Adenylosuccinate synthase (COG0104; EC 6.3.4.4): RAM_RS45800 (WP_013230806.1, 428 aa)
- GuaB, IMP dehydrogenase/GMP reductase (COG0516; EC 1.1.1.205): RAM_RS03925 (WP_013222684.1, 503 aa), RAM_RS03935 (WP_013222686.1, 377 aa), RAM_RS40640 (WP_013229805.1, 479 aa)
- GuaA1, GMP synthase, glutamine amidotransferase domain (COG0518; EC 6.3.5.2): RAM_RS03980 (WP_013222695.1, 518 aa), RAM_RS06175 (WP_013223128.1, 248 aa)
- GuaA2, GMP synthase, PP-ATPase domain/subunit (COG0519; EC 6.3.5.2): RAM_RS03980 (WP_013222695.1, 518 aa)
Not found in this genome: PurT (COG0027), PurP (COG1759), PurO (COG3363)
